KBase model GCF_000022385.1: Tyrosine metabolism
Organism: Saccharolobus islandicus L.S.2.15
5 reactions and 4 genes.
The model file names no subsystems; reactions are grouped by the subsystem or pathway that their identifiers have in BiGG, VMH, KEGG or MetaCyc, so a group may be only a fragment of its pathway.

reaction | equation | compartment | EC | gene rule | PMID
rxn02363_c0: 3-Hydroxyphenylacetate,NADH:oxygen oxidoreductase (3-hydroxylating) | NADH + O2 + H+ + 3-Hydroxyphenylacetate → H2O + NAD + Homoprotocatechuate | cytosol | 1.14.13.3, 1.14.14.9 | LS215_RS04595 and LS215_RS13685 | -
rxn01715_c0: Tyramine:oxygen oxidoreductase(deaminating)(flavin-containing) | H2O + O2 + Tyramine → NH3 + H2O2 + 4-Hydroxyphenylacetaldehyde | cytosol | 1.4.3.21, 1.4.3.4, 1.4.3.6 | LS215_RS14235 | -
rxn01945_c0: 4-hydroxyphenylacetate,NADH:oxygen oxidoreductase (3-hydroxylating) | NADH + O2 + H+ + 4-Hydroxyphenylacetate → H2O + NAD + Homoprotocatechuate | cytosol | 1.14.13.3, 1.14.14.9 | LS215_RS04595 and LS215_RS13685 | -
rxn03041_c0: 5-Oxopent-3-ene-1,2,5-tricarboxylate carboxy-lyase | H+ + 5-Carboxy-2-oxohept-3-enedioate → CO2 + 2-Hydroxyhepta-2,4-dienedioate | cytosol | 4.1.1.68 | LS215_RS13515 | -
rxn02885_c0: rxn02885 | 2-Hydroxyhepta-2,4-dienedioate → 2-Oxohept-3-enedioate | cytosol | 5.3.2.M1, 5.3.3.- | LS215_RS13515 | -